Protein modification > targeting peptide maturation > endomembrane system > SPC endoplasmic signal peptidase complex > component SPCs3
Ananas comosus, MapMan bin assignment (PLAZA 5.0)

Identifier: 18.11.1.1.4
Parent bin: Protein modification > targeting peptide maturation > endomembrane system > SPC endoplasmic signal peptidase complex

Genes assigned to this bin (4):
Aco017984, Aco022050, Aco026903, Aco029619
